Organism: Siphonobacter aquaeclarae. Proteins placed by automatic annotation (unreviewed entries).

Sub-pathway: L-leucine from 3-methyl-2-oxobutanoate
Step 2 of 4: 3-isopropylmalate dehydratase (EC 4.2.1.33). Genes: SAMN04488090_4100 (A0A1G9VG50), SAMN04488090_4102 (A0A1G9VGJ9)
  (2R,3S)-3-isopropylmalate = (2S)-2-isopropylmalate [RHEA:32287]
Step 3 of 4: 3-isopropylmalate dehydrogenase (EC 1.1.1.85). Genes: leuB (SAMN04488090_4104, A0A1G9VGF1)
  (2R,3S)-3-isopropylmalate + NAD(+) = 4-methyl-2-oxopentanoate + CO2 + NADH [RHEA:32271]
Step 4 of 4: branched-chain-amino-acid transaminase (EC 2.6.1.42). Genes: SAMN04488090_4598 (A0A1G9XFU4)
  L-leucine + 2-oxoglutarate = 4-methyl-2-oxopentanoate + L-glutamate [RHEA:18321]
  L-valine + 2-oxoglutarate = 3-methyl-2-oxobutanoate + L-glutamate [RHEA:24813]
  L-isoleucine + 2-oxoglutarate = (S)-3-methyl-2-oxopentanoate + L-glutamate [RHEA:24801]

Pathway: L-leucine biosynthesis (amino-acid biosynthesis) in Siphonobacter aquaeclarae.
